Organism: Solanum tuberosum
Source: MapMan bin assignment (Mercator4 v7, UniTato)

Genes assigned to this bin (4):
Soltu.DM.01G015900, Soltu.DM.01G015920, Soltu.DM.01G015930, Soltu.DM.02G003880

MapMan bin: Protein translocation > nucleus > nuclear pore complex (NPC) > cytoplasmic filaments > nucleoporin *(NUP214)
Identifier: 23.5.1.7.1
Parent bin: Protein translocation > nucleus > nuclear pore complex (NPC) > cytoplasmic filaments
